5-phospho-alpha-D-ribose 1-diphosphate biosynthesis in Acinetobacter qingfengensis

Class: Metabolic intermediate biosynthesis. Proteins placed by automatic annotation (unreviewed entries).

Sub-pathway: 5-phospho-alpha-D-ribose 1-diphosphate from D-ribose 5-phosphate (route I)
Step 1 of 1: ribose-phosphate diphosphokinase (EC 2.7.6.1). Genes: prs (BJI46_00720, A0A1E7RFA7)
  D-ribose 5-phosphate + ATP = 5-phospho-alpha-D-ribose 1-diphosphate + AMP + H(+) [RHEA:15609]
